Pentose phosphate pathway in Lachancea mirantina

Class: Carbohydrate degradation. Proteins placed by automatic annotation (unreviewed entries).

Sub-pathway: D-ribose 5-phosphate from D-ribulose 5-phosphate (non-oxidative stage)
Step 1 of 1: ribose-5-phosphate isomerase (EC 5.3.1.6). Genes: LAMI_0F09494G (A0A1G4K185)
  aldehydo-D-ribose 5-phosphate = D-ribulose 5-phosphate [RHEA:14657]

Sub-pathway: D-glyceraldehyde 3-phosphate and beta-D-fructose 6-phosphate from D-ribose 5-phosphate and D-xylulose 5-phosphate (non-oxidative stage)
Step 2 of 3: transaldolase (EC 2.2.1.2). Genes: LAMI_0B03202G (A0A1G4IUK4)
  D-sedoheptulose 7-phosphate + D-glyceraldehyde 3-phosphate = D-erythrose 4-phosphate + beta-D-fructose 6-phosphate [RHEA:17053]

Sub-pathway: D-ribulose 5-phosphate from D-glucose 6-phosphate (oxidative stage)
Step 1 of 3: glucose-6-phosphate dehydrogenase (NADP(+)) (EC 1.1.1.49); glucose-6-phosphate dehydrogenase [NAD(P)(+)] (EC 1.1.1.363). Genes: LAMI_0E00232G (A0A1G4JHZ5)
  D-glucose 6-phosphate + NADP(+) = 6-phospho-D-glucono-1,5-lactone + NADPH + H(+) [RHEA:15841]
Step 3 of 3: phosphogluconate dehydrogenase (NADP(+)-dependent, decarboxylating) (EC 1.1.1.44). Genes: LAMI_0F15170G (A0A1G4K4B6)
  6-phospho-D-gluconate + NADP(+) = D-ribulose 5-phosphate + CO2 + NADPH [RHEA:10116]

Sub-pathway: D-xylulose 5-phosphate from D-ribulose 5-phosphate (non-oxidative stage)
Step 1 of 1: ribulose-phosphate 3-epimerase (EC 5.1.3.1). Genes: LAMI_0G14466G (A0A1G4KCD2)
  D-ribulose 5-phosphate = D-xylulose 5-phosphate [RHEA:13677]
